Menaquinone biosynthesis in Dyella telluris

Class: Quinol/quinone metabolism. Proteins placed by automatic annotation (unreviewed entries).

Sub-pathway: menaquinol from 1,4-dihydroxy-2-naphthoate
Step 2 of 2: demethylmenaquinone methyltransferase (EC 2.1.1.163); 2-methoxy-6-polyprenyl-1,4-benzoquinol methylase (EC 2.1.1.201). Genes: ubiE (H8F01_11125, A0A7G8QA02)
  a 2-demethylmenaquinol + S-adenosyl-L-methionine = a menaquinol + S-adenosyl-L-homocysteine + H(+) [RHEA:42640]
  a 2-methoxy-6-(all-trans-polyprenyl)benzene-1,4-diol + S-adenosyl-L-methionine = a 5-methoxy-2-methyl-3-(all-trans-polyprenyl)benzene-1,4-diol + S-adenosyl-L-homocysteine + H(+) [RHEA:28286]
